UDP-alpha-D-glucuronate biosynthesis in Minwuia thermotolerans

Class: Nucleotide-sugar biosynthesis. Proteins placed by automatic annotation (unreviewed entries).

Sub-pathway: UDP-alpha-D-glucuronate from UDP-alpha-D-glucose
Step 1 of 1: UDP-glucose 6-dehydrogenase (EC 1.1.1.22). Genes: CVT23_20275 (A0A2M9FWK6), CVT23_13845 (A0A2M9FZY2)
  UDP-alpha-D-glucose + 2 NAD(+) + H2O = UDP-alpha-D-glucuronate + 2 NADH + 3 H(+) [RHEA:23596]
